Protein homeostasis > ubiquitin-proteasome system > ubiquitin-fold protein conjugation > ubiquitin conjugation (ubiquitylation) > ubiquitin receptor regulatory protein (DA1)
Utricularia gibba, MapMan bin assignment (PLAZA 5.0)

Identifier: 19.2.2.1.6
Parent bin: Protein homeostasis > ubiquitin-proteasome system > ubiquitin-fold protein conjugation > ubiquitin conjugation (ubiquitylation)

Genes assigned to this bin (3):
- unitig_22.g6676
- unitig_85.g27229
- unitig_899.g15132
